MapMan bin: RNA biosynthesis > DNA-dependent RNA polymerase (Pol) complexes > Pol III catalytic components > subunit 2
Species: Cucumis sativus L.
Database: MapMan bin assignment (PLAZA 5.0)
Identifier: 15.1.3.2
Parent bin: RNA biosynthesis > DNA-dependent RNA polymerase (Pol) complexes > Pol III catalytic components

Genes assigned to this bin (1):
- CsaV3_7G035430
